One subsystem of AGORA2 Veillonella sp 3 1 44, a genome-scale metabolic model of Veillonella sp 3 1 44, version 2.01: 15 reactions and 12 genes.

1. aconitase (half-reaction A, Citrate hydro-lyase), EC 4.2.1.3
   Citrate ⇌ cis-Aconitate + H2O  (cytosol)

2. aconitase (half-reaction B, Isocitrate hydro-lyase), EC 4.2.1.3
   cis-Aconitate + H2O ⇌ Isocitrate  (cytosol)

3. isocitrate dehydrogenase NAD irreversible
   Isocitrate + NAD+ → 2-Oxoglutarate + CO2 + NADH  (cytosol)

4. isocitrate dehydrogenase (NADP), EC 1.1.1.42
   Isocitrate + NADP+ ⇌ 2-Oxoglutarate + CO2 + NADPH  (cytosol)

5. 2-oxoglutarate synthase (rev), EC 1.2.7.3
   CO2 + Reduced ferredoxin + Succinyl-CoA ⇌ 2-Oxoglutarate + CoA + Oxidized ferredoxin + H+  (cytosol)
   Genes: 457416.3.1188_15.peg

6. Citrate Lyase, EC 4.1.3.6
   Citrate → Acetate + Oxaloacetate  (cytosol)
   Genes: 457416.3.peg.1238 and 457416.3.peg.1239 and 457416.3.peg.1240

7. Malate Dehydrogenase, EC 1.1.1.299, 1.1.1.37
   L-malate + NAD+ ⇌ H+ + NADH + Oxaloacetate  (cytosol)
   Genes: 457416.3.1056_38.peg

8. phosphoenolpyruvate carboxykinase, EC 4.1.1.49
   ATP + Oxaloacetate → ADP + CO2 + Phosphoenolpyruvate  (cytosol)
   Genes: 457416.3.1424_20.peg

9. pyruvate carboxylase, EC 6.4.1.1
   ATP + Bicarbonate + Pyruvate → ADP + H+ + Oxaloacetate + phosphate  (cytosol)
   Genes: 457416.3.peg.145 or 457416.3.peg.1662

10. succinate dehyrdogenase, EC 1.3.99.1
   FADH2 + Ubiquinone-8 ⇌ FAD + Ubiquinol-8  (cytosol)
   Genes: 457416.3.peg.949 and 457416.3.peg.950

11. fumarate reductase, EC 1.3.99.1
   Fumarate + Ubiquinol-8 → Ubiquinone-8 + Succinate  (cytosol)

12. succinate dehydrogenase, EC 1.3.5.2
   FAD + Succinate ⇌ FADH2 + Fumarate  (cytosol)
   Genes: 457416.3.peg.949 and 457416.3.peg.950

13. Fumarase, EC 4.2.1.2
   Fumarate + H2O ⇌ L-malate  (cytosol)
   Genes: 457416.3.994_36.peg

14. succinate dehydrogenase (irreversible) (menaquinone8)
   Menaquinone 8 + Succinate → Fumarate + Menaquinol 8  (cytosol)
   Genes: 457416.3.peg.949 and 457416.3.peg.950 and 457416.3.peg.951

15. succinyl-CoA synthetase (ADP-forming), EC 6.2.1.5
   ATP + CoA + Succinate ⇌ ADP + phosphate + Succinyl-CoA  (cytosol)

Subsystem: Citric acid cycle